Organism: Utricularia gibba
Source: MapMan bin assignment (PLAZA 5.0)

Transporter (14):
unitig_32.g10846, unitig_578.g16424, unitig_0.g2240, unitig_747.g21685, unitig_578.g16425, unitig_32.g10845, unitig_748.g8310, unitig_52.g17409, unitig_736.g22444, unitig_748.g7324, unitig_748.g7325, unitig_699.g19316, unitig_8.g3885, unitig_747.g21690

Transporter (2):
unitig_27.g25230 unitig_32.g11700

Transporter trafficking factor (1):
unitig_748.g8778

MapMan bin: Nutrient uptake > phosphorus assimilation > phosphate uptake
Identifier: 25.3.2
Parent bin: Nutrient uptake > phosphorus assimilation
Child terms with annotated genes: Nutrient uptake > phosphorus assimilation > phosphate uptake > phosphate transporter (PHT1) (14); Nutrient uptake > phosphorus assimilation > phosphate uptake > phosphate transporter (PHO1) (2); Nutrient uptake > phosphorus assimilation > phosphate uptake > phosphate transporter trafficking factor (PHF1) (1)
